Organism: Paracoccus subflavus. Proteins placed by automatic annotation (unreviewed entries).

Member: 3-hydroxyisobutyrate dehydrogenase (EC 1.1.1.31). Genes: mmsB (EYE42_02560, A0A4Q9G7J4)
  3-hydroxy-2-methylpropanoate + NAD(+) = 2-methyl-3-oxopropanoate + NADH + H(+) [RHEA:17681]

Pathway: L-valine degradation (amino-acid degradation) in Paracoccus subflavus.
